Selenocompound metabolism - Cryptosporidium hominis
KEGG pathway cho00450
Organism: Cryptosporidium hominis (Eukaryotes > Protists > Alveolates > Apicomplexans)
Derived from the reference map by orthology, which does not show that the pathway is active here.
Class: Metabolism > Metabolism of other amino acids

Reactions
- L-Selenomethionine => Selenomethionyl-tRNA(Met). ATP + L-Selenomethionine + tRNA(Met) <=> AMP + Diphosphate + Selenomethionyl-tRNA(Met) (R04773, EC 6.1.1.10). Catalysed by methionyl-tRNA synthetase: Chro.80398.
- Selenite => Hydrogen selenide. Hydrogen selenide + 3 NADP+ + 3 H2O <=> Selenite + 3 NADPH + 5 H+ (R03596, EC 1.8.1.9). Catalysed by thioredoxin reductase (NADPH): Chro.20464.
- Methylselenic acid => Methaneselenol. 2 NADPH + 2 H+ + Methylselenic acid <=> 2 NADP+ + 2 H2O + Methaneselenol (R09372, EC 1.8.1.9). Catalysed by thioredoxin reductase (NADPH): Chro.20464.
